AGORA2 Turicibacter sanguinis ERR1022367: Citric acid cycle
Organism: Turicibacter sanguinis ERR1022367
7 reactions and 5 genes.

- Citrate <-> cis-Aconitate + H2O in the cytosol. aconitase (half-reaction A, Citrate hydro-lyase) (EC 4.2.1.3), encoded by ERR1022367.contigs.RAST.CDS.1198 and unknown gene.
- cis-Aconitate + H2O <-> Isocitrate in the cytosol. aconitase (half-reaction B, Isocitrate hydro-lyase) (EC 4.2.1.3), encoded by ERR1022367.contigs.RAST.CDS.1198 and unknown gene.
- Isocitrate + NAD+ <-> 2-Oxoglutarate + CO2 + NADH in the cytosol. isocitrate dehydrogenase NAD (EC 1.1.1.41), encoded by ERR1022367.contigs.RAST.CDS.1199.
- 2-Demethylmenaquinol 8 + Fumarate -> 2-Demethylmenaquinone 8 + Succinate in the cytosol. fumarate reductase (EC 1.3.99.1), no gene assigned.
- Fumarate + Ubiquinol-8 -> Ubiquinone-8 + Succinate in the cytosol. fumarate reductase (EC 1.3.99.1), no gene assigned.
- Fumarate + H2O <-> L-malate in the cytosol. Fumarase (EC 4.2.1.2), encoded by ERR1022367.contigs.RAST.CDS.938 or ERR1022367.contigs.RAST.CDS.937.
- ATP + Oxaloacetate <-> ADP + CO2 + Phosphoenolpyruvate in the cytosol. phosphoenolpyruvate carboxykinase (EC 4.1.1.49), encoded by ERR1022367.contigs.RAST.CDS.1262.

Genes: ERR1022367.contigs.RAST.CDS.1198, ERR1022367.contigs.RAST.CDS.938, ERR1022367.contigs.RAST.CDS.937, ERR1022367.contigs.RAST.CDS.1199, ERR1022367.contigs.RAST.CDS.1262